(R)-pantothenate biosynthesis in Hypsizygus marmoreus

Class: Cofactor biosynthesis. Proteins placed by automatic annotation (unreviewed entries).

Sub-pathway: (R)-pantoate from 3-methyl-2-oxobutanoate
Step 1 of 2: 3-methyl-2-oxobutanoate hydroxymethyltransferase (EC 2.1.2.11). Genes: panB (Hypma_007988, A0A369JSB6)
  (6R)-5,10-methylene-5,6,7,8-tetrahydrofolate + 3-methyl-2-oxobutanoate + H2O = 2-dehydropantoate + (6S)-5,6,7,8-tetrahydrofolate [RHEA:11824]

Sub-pathway: (R)-pantothenate from (R)-pantoate and beta-alanine
Step 1 of 1: pantoate--beta-alanine ligase (AMP-forming) (EC 6.3.2.1). Genes: PAN6 (Hypma_008976, A0A369JXJ4)
  (R)-pantoate + beta-alanine + ATP = (R)-pantothenate + AMP + diphosphate + H(+) [RHEA:10912]
